MapMan bin: Protein modification > phosphorylation > TKL protein kinase superfamily > receptor-like protein kinase (RLCK-V)
Species: Gossypium hirsutum
Database: MapMan bin assignment (PLAZA 5.0)
Identifier: 18.4.1.35
Parent bin: Protein modification > phosphorylation > TKL protein kinase superfamily

Genes assigned to this bin (24):
- Gohir.A01G036100
- Gohir.A02G057900
- Gohir.A03G194300
- Gohir.A05G203900
- Gohir.A05G261900
- Gohir.A05G379800
- Gohir.A07G140900
- Gohir.A09G242100
- Gohir.A11G091400
- Gohir.A11G193100
- Gohir.A11G275300
- Gohir.A12G028400
- Gohir.A12G107400
- Gohir.D01G023592
- Gohir.D02G063700
- Gohir.D02G215400
- Gohir.D04G035600
- Gohir.D05G207100
- Gohir.D07G146300
- Gohir.D08G109500
- Gohir.D11G097800
- Gohir.D11G200200
- Gohir.D12G028000
- Gohir.D12G110600
